Organism: Ostreococcus lucimarinus
Source: MapMan bin assignment (Mercator4 X4, Ensembl Plants 39)

Genes assigned to this bin (3):
- OSTLU_27955 (predicted protein)
- OSTLU_31808 (hypothetical protein)
- OSTLU_94301 (hypothetical protein)

MapMan bin: Protein modification > protein folding and quality control > protein folding catalyst activities > Parvulin peptidyl-prolyl isomerase
Identifier: 18.13.5.4
Parent bin: Protein modification > protein folding and quality control > protein folding catalyst activities
